Organism: Populus trichocarpa
Source: MapMan bin assignment (PLAZA 5.0)

S8-class protease (subtilisin) families (57):
LOC7489099, LOC18109241, LOC18094681, LOC18095772, LOC7465831, LOC7474052, LOC7474734, LOC7462817, LOC7461736, LOC7482124, LOC18100921, Potri.010G196800, LOC7468607, LOC7458107, LOC18104802, LOC7459541, LOC7483576, LOC7455028, LOC7472126, LOC18100328, LOC18102999, LOC7496911, LOC18104869, LOC7458767, LOC7470394,
LOC7456024, LOC7482129, LOC7481846, LOC7478344, LOC7457688, LOC7491417, LOC18103540, LOC7468606, LOC7496586, LOC7457654, LOC7484071, LOC7479157, LOC18096300, Potri.007G102250, LOC7485612, LOC18094555, LOC7484295, LOC18104871, LOC7458111, LOC7471844, LOC7462606, LOC18094714, LOC7489080, LOC7457653, LOC7489187,
LOC18100053, LOC7457655, LOC7472670, LOC7482079, LOC18099568, LOC7461248, LOC7491416

S9-class plastidial glutamyl (2):
- LOC7455430 (probable glutamyl endopeptidase, chloroplastic)
- LOC7460457 (probable glutamyl endopeptidase, chloroplastic)

S10-class carboxypeptidase (52):
- LOC18100104 (serine carboxypeptidase-like 51)
- LOC18098241 (serine carboxypeptidase-like)
- LOC7481187 (serine carboxypeptidase-like 45)
- LOC7467899 (serine carboxypeptidase-like 25)
- LOC7485250 (serine carboxypeptidase 24)
- LOC7470755 (serine carboxypeptidase-like 18)
- LOC7485569 (serine carboxypeptidase-like 31)
- LOC7463455 (serine carboxypeptidase-like)
- LOC18099030 (serine carboxypeptidase-like 50)
- LOC7463026 (serine carboxypeptidase-like 25)
- LOC7496466 (serine carboxypeptidase-like 51)
- Potri.016G034600
- LOC7479889 (serine carboxypeptidase-like 27)
- LOC7482309 (serine carboxypeptidase-like 40)
- LOC18095168 (serine carboxypeptidase-like 18)
- LOC7484878 (serine carboxypeptidase-like 45)
- LOC7488399 (serine carboxypeptidase-like 50)
- Potri.001G261104
- LOC7456640 (serine carboxypeptidase-like 45)
- LOC7467353 (serine carboxypeptidase-like 40)
- LOC7459854 (serine carboxypeptidase II-2)
- LOC7482817 (serine carboxypeptidase-like 45)
- LOC18104568 (serine carboxypeptidase-like 7)
- LOC7468405 (serine carboxypeptidase-like 27)
- LOC7477158 (serine carboxypeptidase-like 34)
- LOC7479662 (serine carboxypeptidase-like 45)
- Potri.001G291300
- LOC7459226 (serine carboxypeptidase 1)
- LOC7458648 (serine carboxypeptidase-like 27)
- LOC18099806 (serine carboxypeptidase-like 45)
- LOC7466822 (protein SUPPRESSOR OF K(+) TRANSPORT GROWTH DEFECT 1)
- LOC7488400 (serine carboxypeptidase-like 50)
- LOC7463824 (serine carboxypeptidase-like 40)
- LOC7466415 (serine carboxypeptidase-like 42)
- LOC7491924 (rop guanine nucleotide exchange factor 14-like)
- LOC7496229 (protein SUPPRESSOR OF K(+) TRANSPORT GROWTH DEFECT 1)
- LOC7477176 (protein SUPPRESSOR OF K(+) TRANSPORT GROWTH DEFECT 1)
- LOC7494349 (serine carboxypeptidase-like 31)
- Potri.005G091800
- LOC7479890 (serine carboxypeptidase-like 27)
- Potri.001G261201
- LOC7456309 (serine carboxypeptidase-like 35)
- LOC7461679 (serine carboxypeptidase-like 18)
- Potri.005G187700
- LOC18095169 (serine carboxypeptidase-like 18)
- LOC7463378 (serine carboxypeptidase-like 20)
- LOC112325867 (serine carboxypeptidase-like 18)
- LOC7495688 (serine carboxypeptidase-like 45)
- LOC7489440 (serine carboxypeptidase 24)
- LOC7468117 (serine carboxypeptidase-like 26)
- LOC7494933 (serine carboxypeptidase-like)
- LOC7458913 (serine carboxypeptidase-like 45)

S1-class protease (14):
- LOC7473270 (putative protease Do-like 14)
- LOC7487384 (protease Do-like 7)
- LOC18111288 (protease Do-like 2, chloroplastic)
- LOC7453757 (protease Do-like 9)
- LOC7477389 (glyoxysomal processing protease, glyoxysomal)
- LOC7487383 (protease Do-like 7)
- LOC7494582 (protease Do-like 8, chloroplastic)
- LOC18106652 (protease Do-like 7)
- LOC7458024 (protease Do-like 9)
- LOC7457968 (protease Do-like 2, chloroplastic)
- LOC7496827 (protease Do-like 1, chloroplastic)
- LOC18103051 (glyoxysomal processing protease, glyoxysomal)
- LOC7495308 (protease Do-like 5, chloroplastic)
- LOC7462128 (protease Do-like 10, mitochondrial)

S16-class protease (10):
- LOC7463779 (uncharacterized LOC7463779)
- LOC18104391 (uncharacterized LOC18104391)
- LOC18098591 (lon protease homolog 1, mitochondrial)
- LOC7479711 (uncharacterized LOC7479711)
- LOC7478901 (lon protease homolog 1, mitochondrial)
- LOC7493933 (uncharacterized LOC7493933)
- LOC7484740 (uncharacterized LOC7484740)
- LOC18094229 (lon protease homolog 2, peroxisomal)
- LOC7491888 (lon protease homolog 2, peroxisomal)
- LOC7462291 (uncharacterized LOC7462291)

S49-class plastidial protease (1):
- LOC7453871 (serine protease SPPA, chloroplastic)

S54-class protease (RBL)) (20):
LOC7458978, LOC7484388, LOC7480772, LOC7463189, LOC7491747, LOC7454498, LOC18106896, LOC7465843, LOC18106105, LOC7479886, LOC7455618, LOC7479337, LOC7462251, LOC7454931, LOC18107394, LOC7477212, LOC7465108, LOC7481533, LOC7496084, LOC7468410

S28-class carboxypeptidase (14):
LOC18094910, LOC18094912, LOC18094914, LOC18101230, LOC18110314, LOC7458422, LOC7463334, LOC7463335, LOC7463480, LOC7472998, LOC7492235, LOC7493410, LOC7495529, LOC7497728

Mitochondrion protease complex (5):
- LOC18094418 (ATP-dependent Clp protease proteolytic subunit-related protein 2, chloroplastic)
- LOC18098372 (CLP protease regulatory subunit CLPX3, mitochondrial)
- LOC18104285 (CLP protease regulatory subunit CLPX3, mitochondrial)
- LOC7464270 (CLP protease regulatory subunit CLPX1, mitochondrial)
- LOC7475186 (CLP protease regulatory subunit CLPX1, mitochondrial)

Chloroplast protease complex (20):
- LOC7464042 (ATP-dependent Clp protease proteolytic subunit 6, chloroplastic)
- LOC7491906 (ATP-dependent Clp protease proteolytic subunit 4, chloroplastic)
- LOC7492899 (clp protease adapter protein ClpF, chloroplastic)
- LOC7456671 (chaperone protein ClpD, chloroplastic)
- LOC7488342 (ATP-dependent Clp protease adapter protein CLPS1, chloroplastic)
- LOC7490941 (ATP-dependent Clp protease ATP-binding subunit CLPT2, chloroplastic)
- LOC7484908 (chaperone protein ClpD, chloroplastic)
- LOC7456642 (chaperone protein ClpC, chloroplastic)
- LOC7487367 (ATP-dependent Clp protease proteolytic subunit 3, chloroplastic)
- LOC7482176 (ATP-dependent Clp protease ATP-binding subunit CLPT1, chloroplastic)
- LOC7481404 (ATP-dependent Clp protease proteolytic subunit 5, chloroplastic)
- LOC18096891 (ATP-dependent Clp protease proteolytic subunit-related protein 4, chloroplastic)
- LOC7476767 (ATP-dependent Clp protease ATP-binding subunit CLPT1, chloroplastic)
- LOC18103824 (chaperone protein ClpC, chloroplastic)
- LOC7469631 (ATP-dependent Clp protease proteolytic subunit-related protein 1, chloroplastic)
- LOC7469984 (ATP-dependent Clp protease proteolytic subunit 6, chloroplastic)
- LOC7489365 (ATP-dependent Clp protease adapter protein CLPS1, chloroplastic)
- LOC7481734 (ATP-dependent Clp protease proteolytic subunit-related protein 3, chloroplastic)
- LOC7455425 (ATP-dependent Clp protease proteolytic subunit 5, chloroplastic)
- Potri.001G295266

MapMan bin: Protein homeostasis > proteolysis > serine-type peptidase activities
Identifier: 19.4.2
Parent bin: Protein homeostasis > proteolysis
Child terms with annotated genes: Protein homeostasis > proteolysis > serine-type peptidase activities > S8-class protease (subtilisin) families (57); Protein homeostasis > proteolysis > serine-type peptidase activities > S9-class plastidial glutamyl peptidase (CGEP) (2); Protein homeostasis > proteolysis > serine-type peptidase activities > S10-class serine carboxypeptidase (SCPL) (52); Protein homeostasis > proteolysis > serine-type peptidase activities > S1-class protease (Deg) (14); Protein homeostasis > proteolysis > serine-type peptidase activities > S16-class protease (LON) (10); Protein homeostasis > proteolysis > serine-type peptidase activities > S49-class plastidial protease (SppA) (1); Protein homeostasis > proteolysis > serine-type peptidase activities > S54-class protease (RBL)) (20); Protein homeostasis > proteolysis > serine-type peptidase activities > S28-class serine carboxypeptidase (14); Protein homeostasis > proteolysis > serine-type peptidase activities > mitochondrion Clp-type protease complex (5); Protein homeostasis > proteolysis > serine-type peptidase activities > chloroplast Clp-type protease complex (20)
